Organism: Candidatus Chryseopegocella kryptomonas. Proteins placed by automatic annotation (unreviewed entries).

Other members. Genes: JGI23_00188 (A0A0P1MMN8)

Pathway: galactose metabolism (carbohydrate metabolism) in Candidatus Chryseopegocella kryptomonas.
